EMBL GEMs Nitrosococcus halophilus Nc 4: Reactions with no subsystem
Organism: Nitrosococcus halophilus Nc 4
13 reactions and 8 genes.

- H+ + NADH + Ammonium + Pyruvate → L-Alanine + H2O + NAD+ in the cytosol. L-alanine dehydrogenase (EC 1.4.1.1), encoded by WP_013034299.1.
- 0.000215957 10-Formyltetrahydrofolate + 0.497466 L-Alanine + 0.000215957 S-Adenosyl-L-methionine + 0.286451 L-Arginine + 0.233442 L-Asparagine + 0.233442 L-Aspartate + 52.4155 ATP + 0.00504062 Calcium + 0.00504062 Chloride + 0.000557809 CoA + 9.68419e-05 Co2+ + 0.129292 CTP + 0.000686609 Cu2+ + 0.0886878 L-Cysteine + 0.0253397 DATP + 0.0261638 DCTP + 0.0261638 DGTP + 0.0253397 DTTP + 0.000215957 FAD + 0.00650293 Fe2+ + 0.00756142 Fe3+ + 0.254849 L-Glutamine + 0.254849 L-Glutamate + 0.59329 Glycine + 0.208303 GTP + 47.0666 H2O + 0.0917461 L-Histidine + 0.281354 L-Isoleucine + 0.189029 Potassium + 0.436303 L-Leucine + 0.332324 L-Lysine + 0.148832 L-Methionine + 0.00840103 Magnesium + 0.000215957 5,10-Methylenetetrahydrofolate + 0.000669178 Mn2+ + 9.68419e-05 Menaquinol 8 + 0.00177318 NAD+ + 0.000432883 NADP+ + 0.179414 L-Phenylalanine + 0.214074 L-Proline + 0.000215957 Pyridoxal 5'-phosphate + 0.000215957 Riboflavin + 0.208977 L-Serine + 0.004201 Sulfate + 0.000215957 5,6,7,8-Tetrahydrofolate + 0.000215957 Thiamine diphosphate + 0.245675 L-Threonine + 0.0550478 L-Tryptophan + 0.133541 L-Tyrosine + 0.0968419 Undecaprenyl-diphospho-N-acetylmuramoyl-(N-acetylglucosamine)-L-ala-D-glu-meso-2,6-diaminopimeloyl-D-ala-D-ala + 0.139553 UTP + 0.409798 L-Valine + 0.000330231 Zinc → 52.2462 ADP + 52.2462 H+ + 52.242 Phosphate + 0.749462 Diphosphate in the cytosol. Biomass reaction, no gene assigned.
- L-Cysteine + H+ + NADPH → L-Alanine + Hydrogen sulfide + NADP+ in the cytosol. Cysteine lyase (nadph), encoded by WP_013032269.1.
- O-Acetyl-L-serine + Thiosulfate → Acetate + S-Sulfo-L-cysteine in the cytosol. CYSS2 (EC 2.5.1.47), encoded by WP_013033389.1.
- Reduced FMN + NADP+ → FMN + H+ + NADPH in the cytosol. NAD(P)H-flavin oxidoreductase (EC 1.5.1.39), encoded by WP_013033984.1.
- Glutaredoxin (oxidized) + 2 Reduced glutathione → Glutaredoxin (reduced) + Oxidized glutathione in the cytosol. Glutaredoxin reductase (EC 1.8.4.2), encoded by WP_013031142.1 or WP_013033223.1.
- 3-Oxohexanoyl-CoA + CoA → Acetyl-CoA + Butanoyl-CoA in the cytosol. 3-ketoacyl-CoA thiolase (EC 2.3.1.9), encoded by WP_013033044.1 or WP_013033443.1.
- Acetoacetyl-CoA + Acetyl-CoA + H2O → CoA + H+ + Hydroxymethylglutaryl CoA in the cytosol. Hydroxymethylglutaryl CoA synthase (ir) (EC 2.3.3.10), no gene assigned.
- 3-Oxooctanoyl-CoA + CoA → Acetyl-CoA + Hexanoyl-CoA (n-C6:0CoA) in the cytosol. 3-ketoacyl-CoA thiolase (EC 2.3.1.9), encoded by WP_013033044.1.
- 3-Oxodecanoyl-CoA + CoA → Acetyl-CoA + Octanoyl-CoA (n-C8:0CoA) in the cytosol. 3-ketoacyl-CoA thiolase (EC 2.3.1.9), encoded by WP_013033044.1.
- 3-Oxododecanoyl-CoA + CoA → Acetyl-CoA + Decanoyl-CoA (n-C10:0CoA) in the cytosol. 3-ketoacyl-CoA thiolase (EC 2.3.1.9), encoded by WP_013033044.1.
- 3-Oxotetradecanoyl-CoA + CoA → Acetyl-CoA + Dodecanoyl-CoA (n-C12:0CoA) in the cytosol. 3-ketoacyl-CoA thiolase (EC 2.3.1.9), encoded by WP_013033044.1.
- 3-Oxohexadecanoyl-CoA + CoA → Acetyl-CoA + Tetradecanoyl-CoA (n-C14:0CoA) in the cytosol. 3-ketoacyl-CoA thiolase (EC 2.3.1.9), encoded by WP_013033044.1.

Genes: WP_013034299.1, WP_013032269.1, WP_013033389.1, WP_013033984.1, WP_013031142.1, WP_013033223.1, WP_013033044.1, WP_013033443.1